Organism: Nonomuraea dietziae. Proteins placed by automatic annotation (unreviewed entries).

Sub-pathway: (S)-ureidoglycolate from allantoate (aminidohydrolase route)
Step 1 of 1: allantoicase (EC 3.5.3.4). Genes: alc (FHR33_007980, A0A7W5VHF7)
  allantoate + H2O = (S)-ureidoglycolate + urea [RHEA:11016]

Pathway: (S)-allantoin degradation (nitrogen metabolism) in Nonomuraea dietziae.
